# DNA damage response > nucleotide excision repair (NER) > transcription-coupled nucleotide excision repair (TC-NER) > DNA repair protein (CSA)

Organism: Spirodela polyrhiza
Source: MapMan bin assignment (MapMan store resource 545)

Genes assigned to this bin (1):
- spipo0g0007200

Identifier: 14.6.2.1
Parent bin: DNA damage response > nucleotide excision repair (NER) > transcription-coupled nucleotide excision repair (TC-NER)
